AGORA2 Clostridium phoceensis DSM 100334: Lysine metabolism
Organism: Clostridium phoceensis DSM 100334
10 reactions and 10 genes.

reaction | equation | compartment | EC | gene rule | PMID
N-acetyl-L,L-diaminopimelate deacetylase | H2O + N6-Acetyl-LL-2,6-diaminoheptanedioate <=> LL-2,6-Diaminoheptanedioate + Acetate | cytosol | 3.5.1.47 | BN1969_RS03220 | -
L,L-diaminopimelate aminotransferase | LL-2,6-Diaminoheptanedioate + 2-Oxoglutarate <=> L-glutamate + H2O + H+ + 2,3,4,5-Tetrahydrodipicolinate | cytosol | 2.6.1.83 | BN1969_RS14540 | -
2,3,4,5-Tetrahydrodipicolinate:NAD+ oxidoreductase | NAD+ + 2,3,4,5-Tetrahydrodipicolinate <=> 2,3-Dihydrodipicolinate + H+ + NADH | cytosol | - | BN1969_RS13170 | -
dihydrodipicolinate reductase (NADPH) | 2,3-Dihydrodipicolinate + H+ + NADPH => NADP+ + 2,3,4,5-Tetrahydrodipicolinate | cytosol | 1.3.1.26 | BN1969_RS13170 | -
diaminopimelate epimerase | LL-2,6-Diaminoheptanedioate <=> meso-2,6-Diaminoheptanedioate | cytosol | 5.1.1.7 | BN1969_RS14535 | -
diaminopimelate decarboxylase | meso-2,6-Diaminoheptanedioate + H+ => CO2 + L-lysine | cytosol | 4.1.1.20 | BN1969_RS07480 | -
lysine decarboxylase | H+ + L-lysine => 1,5-Diaminopentane + CO2 | cytosol | 4.1.1.18 | BN1969_RS03550 | -
dihydrodipicolinate synthase | L-Aspartate 4-semialdehyde + Pyruvate => 2,3-Dihydrodipicolinate + 2 H2O + H+ | cytosol | 4.3.3.7 | BN1969_RS12390 or BN1969_RS00785 or BN1969_RS13175 | -
L-2-Amino-6-oxopimelate conversion to 2,3,4,5-Tetrahydrodipicolinate (spontaneous) | L-2-Amino-6-oxopimelate => H2O + H+ + 2,3,4,5-Tetrahydrodipicolinate | cytosol | - | - | -
succinyl-diaminopimelate desuccinylase | H2O + N-Succinyl-LL-2,6-diaminoheptanedioate => LL-2,6-Diaminoheptanedioate + Succinate | cytosol | 3.5.1.18 | BN1969_RS04205 | -

Genes: BN1969_RS14540, BN1969_RS03220, BN1969_RS07480, BN1969_RS14535, BN1969_RS13170, BN1969_RS12390, BN1969_RS00785, BN1969_RS13175, BN1969_RS03550, BN1969_RS04205